Organism: Zea mays
Source: MapMan bin assignment (MapMan store resource 537)

Genes assigned to this bin (1):
- LOC103626608 (dolichol kinase EVAN)

MapMan bin: Protein modification > glycosylation > N-linked glycosylation > dolichol-phosphate biosynthesis > dolichol kinase (DOK)
Identifier: 18.1.1.1.4
Parent bin: Protein modification > glycosylation > N-linked glycosylation > dolichol-phosphate biosynthesis
